# Protein biosynthesis > organelle machinery > plastidial ribosome > large ribosomal subunit proteome > component psRPL10 or mtRPL10

Organism: Durio zibethinus
Source: MapMan bin assignment (PLAZA 5.0)

Genes assigned to this bin (1):
- Duzib106G0066

Identifier: 17.7.2.1.8
Parent bin: Protein biosynthesis > organelle machinery > plastidial ribosome > large ribosomal subunit proteome
